# Fatty acid biosynthesis - Tigriopus californicus (tidepool copepod)
KEGG pathway tcf00061
Organism: Tigriopus californicus (tidepool copepod) (Eukaryotes > Animals > other Arthropods > Crustaceans)
The steps and any description are KEGG's general ones. This genome's genes are matched to them by orthology.
Only part of this genome's gene assignments is listed here.
Class: Metabolism > Lipid metabolism

Fatty acid biosynthesis, initiation (module M00082, partly present):
1. Acetyl-CoA <=> Malonyl-CoA. ATP + Acetyl-CoA + HCO3- <=> ADP + Orthophosphate + Malonyl-CoA (R00742, EC 6.4.1.2). Catalysed by acetyl-CoA carboxylase / biotin carboxylase 1: ACC (131889781).
2. Malonyl-CoA => Malonyl-[acyl-carrier protein]. Malonyl-CoA + Acyl-carrier protein <=> CoA + Malonyl-[acyl-carrier protein] (R01626, EC 2.3.1.39). Catalysed by [acyl-carrier-protein] S-malonyltransferase: beg (131887719).
3. From the substrate of step 1: Acetyl-CoA => Acetyl-[acyl-carrier protein]. Reaction R01624.
4. Acetyl-[acyl-carrier protein] + Malonyl-[acyl-carrier protein] => Acetoacetyl-[acp]. Acetyl-[acyl-carrier protein] + Malonyl-[acyl-carrier protein] <=> Acetoacetyl-[acp] + CO2 + Acyl-carrier protein (R04355, EC 2.3.1.179). Catalysed by 3-oxoacyl-[acyl-carrier-protein] synthase II: 131892828.

Further reactions:
- But-2-enoyl-[acyl-carrier protein] <=> Butyryl-[acp]. Butyryl-[acp] + NADP+ <=> But-2-enoyl-[acyl-carrier protein] + NADPH + H+ (R04430, EC 1.3.1.-). Catalysed by mitochondrial enoyl-[acyl-carrier protein] reductase / trans-2-enoyl-CoA reductase: 131880272.
- Butyryl-[acp] + Malonyl-[acyl-carrier protein] => 3-Oxohexanoyl-[acp]. Butyryl-[acp] + Malonyl-[acyl-carrier protein] <=> 3-Oxohexanoyl-[acp] + CO2 + Acyl-carrier protein (R04952, EC 2.3.1.179). Catalysed by 3-oxoacyl-[acyl-carrier-protein] synthase II: 131892828.
- trans-Hex-2-enoyl-[acp] <=> Hexanoyl-[acp]. Hexanoyl-[acp] + NADP+ <=> trans-Hex-2-enoyl-[acp] + NADPH + H+ (R04956, EC 1.3.1.-). Catalysed by mitochondrial enoyl-[acyl-carrier protein] reductase / trans-2-enoyl-CoA reductase: 131880272.
- Hexanoyl-[acp] + Malonyl-[acyl-carrier protein] => 3-Oxooctanoyl-[acp]. Hexanoyl-[acp] + Malonyl-[acyl-carrier protein] <=> 3-Oxooctanoyl-[acp] + CO2 + Acyl-carrier protein (R04957, EC 2.3.1.179). Catalysed by 3-oxoacyl-[acyl-carrier-protein] synthase II: 131892828.
- trans-Oct-2-enoyl-[acp] <=> Octanoyl-[acp]. Octanoyl-[acp] + NADP+ <=> trans-Oct-2-enoyl-[acp] + NADPH + H+ (R04959, EC 1.3.1.-). Catalysed by mitochondrial enoyl-[acyl-carrier protein] reductase / trans-2-enoyl-CoA reductase: 131880272.
- Octanoyl-[acp] + Malonyl-[acyl-carrier protein] => 3-Oxodecanoyl-[acp]. Octanoyl-[acp] + Malonyl-[acyl-carrier protein] <=> 3-Oxodecanoyl-[acp] + CO2 + Acyl-carrier protein (R04960, EC 2.3.1.179). Catalysed by 3-oxoacyl-[acyl-carrier-protein] synthase II: 131892828.
- trans-Dec-2-enoyl-[acp] <=> Decanoyl-[acp]. Decanoyl-[acp] + NADP+ <=> trans-Dec-2-enoyl-[acp] + NADPH + H+ (R04962, EC 1.3.1.-). Catalysed by mitochondrial enoyl-[acyl-carrier protein] reductase / trans-2-enoyl-CoA reductase: 131880272.
- Decanoyl-[acp] + Malonyl-[acyl-carrier protein] => 3-Oxododecanoyl-[acp]. Decanoyl-[acp] + Malonyl-[acyl-carrier protein] <=> 3-Oxododecanoyl-[acp] + CO2 + Acyl-carrier protein (R04963, EC 2.3.1.179). Catalysed by 3-oxoacyl-[acyl-carrier-protein] synthase II: 131892828.
- trans-Dodec-2-enoyl-[acp] <=> Dodecanoyl-[acyl-carrier protein]. Dodecanoyl-[acyl-carrier protein] + NADP+ <=> trans-Dodec-2-enoyl-[acp] + NADPH + H+ (R04725, EC 1.3.1.-). Catalysed by mitochondrial enoyl-[acyl-carrier protein] reductase / trans-2-enoyl-CoA reductase: 131880272.
- Dodecanoyl-[acyl-carrier protein] + Malonyl-[acyl-carrier protein] => 3-Oxotetradecanoyl-[acp]. Dodecanoyl-[acyl-carrier protein] + Malonyl-[acyl-carrier protein] <=> 3-Oxotetradecanoyl-[acp] + CO2 + Acyl-carrier protein (R04726, EC 2.3.1.179). Catalysed by 3-oxoacyl-[acyl-carrier-protein] synthase II: 131892828.
- trans-Tetradec-2-enoyl-[acp] <=> Tetradecanoyl-[acp]. Tetradecanoyl-[acp] + NADP+ <=> trans-Tetradec-2-enoyl-[acp] + NADPH + H+ (R04967, EC 1.3.1.-). Catalysed by mitochondrial enoyl-[acyl-carrier protein] reductase / trans-2-enoyl-CoA reductase: 131880272.
- Tetradecanoyl-[acp] + Malonyl-[acyl-carrier protein] => 3-Oxohexadecanoyl-[acp]. Tetradecanoyl-[acp] + Malonyl-[acyl-carrier protein] <=> 3-Oxohexadecanoyl-[acp] + CO2 + Acyl-carrier protein (R04968, EC 2.3.1.179). Catalysed by 3-oxoacyl-[acyl-carrier-protein] synthase II: 131892828.
- trans-Hexadec-2-enoyl-[acp] <=> Hexadecanoyl-[acp]. Hexadecanoyl-[acp] + NADP+ <=> trans-Hexadec-2-enoyl-[acp] + NADPH + H+ (R04970, EC 1.3.1.-). Catalysed by mitochondrial enoyl-[acyl-carrier protein] reductase / trans-2-enoyl-CoA reductase: 131880272.
- Hexadecanoic acid => Palmitoyl-CoA. ATP + Hexadecanoic acid + CoA <=> AMP + Palmitoyl-CoA + Diphosphate (R01280, EC 6.2.1.3). Catalysed by long-chain-fatty-acid---CoA ligase: 131884371, 131888358, 131892338; long-chain-fatty-acid---CoA ligase: 131888691.
- Acyl-[acyl-carrier protein] + Malonyl-[acyl-carrier protein] => 3-Oxoacyl-[acyl-carrier protein]. Acyl-[acyl-carrier protein] + Malonyl-[acyl-carrier protein] <=> 3-Oxoacyl-[acyl-carrier protein] + CO2 + Acyl-carrier protein (R02768, EC 2.3.1.179). Catalysed by 3-oxoacyl-[acyl-carrier-protein] synthase II: 131892828.
- trans-2,3-Dehydroacyl-[acyl-carrier protein] <=> Acyl-[acyl-carrier protein]. Acyl-[acyl-carrier protein] + NADP+ <=> trans-2,3-Dehydroacyl-[acyl-carrier protein] + NADPH + H+ (R01404, EC 1.3.1.-). Catalysed by mitochondrial enoyl-[acyl-carrier protein] reductase / trans-2-enoyl-CoA reductase: 131880272.
- Hexadecanoyl-[acp] + Malonyl-[acyl-carrier protein] => 3-Oxostearoyl-[acp]. Hexadecanoyl-[acp] + Malonyl-[acyl-carrier protein] <=> 3-Oxostearoyl-[acp] + Acyl-carrier protein + CO2 (R07762, EC 2.3.1.179). Catalysed by 3-oxoacyl-[acyl-carrier-protein] synthase II: 131892828.
- Long-chain fatty acid => Long-chain acyl-CoA. ATP + Long-chain fatty acid + CoA <=> AMP + Diphosphate + Long-chain acyl-CoA (R00390, EC 6.2.1.3). Catalysed by long-chain-fatty-acid---CoA ligase: 131884371, 131888358, 131892338; long-chain-fatty-acid---CoA ligase: 131888691.
- Malonate => Malonyl-CoA. ATP + Malonate + CoA <=> AMP + Diphosphate + Malonyl-CoA (R12300, EC 6.2.1.76, 6.2.1.-). Catalysed by malonyl-CoA/methylmalonyl-CoA synthetase: 131879262, 131883797.

Other genes on the map:
- 131876925: 17beta-estradiol 17-dehydrogenase / 3alpha(17beta)-hydroxysteroid dehydrogenase (NAD+) / 3-oxoacyl-[acyl-carrier protein] reductase alpha subunit [K13370; EC 1.1.1.62, 1.1.1.239]

Modules complete in this genome:
- beta-Oxidation, acyl-CoA synthesis (M00086)
